Organism: Allium sativum
Source: MapMan bin assignment (PLAZA 5.0)

NuA4 acetyltransferase complex (22):
Asa3G04173, Asa5G03231, Asa2G07111, Asa6G06205, Asa4G03842, Asa6G05141, Asa3G01575, Asa7G01536, Asa2G01325, Asa1G02246, Asa3G01622, Asa3G01574, Asa6G00843, Asa2G07051, Asa2G07048, Asa6G02794, Asa3G01576, Asa2G04759, Asa2G01134, Asa8G04083, Asa4G06070, Asa7G05611

Acetyltransferase (1):
Asa4G04273

MapMan bin: Chromatin organisation > post-translational histone modification > histone acetylation
Identifier: 12.3.1
Parent bin: Chromatin organisation > post-translational histone modification
Child terms with annotated genes: Chromatin organisation > post-translational histone modification > histone acetylation > NuA4 histone acetyltransferase complex (22); Chromatin organisation > post-translational histone modification > histone acetylation > histone acetyltransferase (HAC/HPCAT) (1)
